Organism: Arabidopsis thaliana
Source: MapMan bin assignment (Mercator4 X4, Ensembl Plants 39)

Genes assigned to this bin (3):
- AT2G37600 (Ribosomal protein L36e family protein)
- AT3G53740 (Ribosomal protein L36e family protein)
- AT5G02450 (Ribosomal protein L36e family protein)

MapMan bin: Protein biosynthesis > cytosolic ribosome > large subunit (LSU) > LSU proteome component > RPL36 component
Identifier: 17.1.1.1.37
Parent bin: Protein biosynthesis > cytosolic ribosome > large subunit (LSU) > LSU proteome component
